Gut microbiome atlas model msp_0889: alpha-Linolenic acid metabolism
Organism: unclassified Phascolarctobacterium (metagenomic species pangenome msp_0889)
3 reactions.
The model file names no subsystems; reactions are grouped by the subsystem or pathway that their identifiers have in BiGG, VMH, KEGG or MetaCyc, so a group may be only a fragment of its pathway.

1. rxn07679, EC 4.2.1.17, 4.2.1.74
   H2O + trans-2-Enoyl-OPC8-CoA => 3-Hydroxy-OPC8-CoA  (cytosol)

2. rxn07683, EC 4.2.1.17, 4.2.1.74
   H2O + trans-2-Enoyl-OPC6-CoA => 3-Hydroxy-OPC6-CoA  (cytosol)

3. rxn07687, EC 4.2.1.17, 4.2.1.74
   H2O + trans-2-Enoyl-OPC4-CoA => 3-Hydroxy-OPC4-CoA  (cytosol)